A KEGG organism pathway
Organism: Drosophila miranda (Eukaryotes > Animals > Insects > Diptera)
Genes are placed on KEGG's reference pathway by orthology. The organism may not use every step.

## Interactions and regulation (reference wiring, genes placed by orthology)
  Key: -> activation, -| inhibition, => induced expression, =| repressed expression, --- binding, -+- dissociation, ..> indirect effect, -/- lost interaction, ... state change.
  108158636 [FJX1]/117185838 [FJX1] -| ds
  ds --- ft
  ft -| dachs (indirect effect)
  ft -> ex
  dachs -| wts
  wts -| yki/108160392 [YAP1] (phosphorylation)
  ex --- Mer
  ex -> 108159337 [STK3]/117187752 [STK3]
  Mer --- kibra
  Mer -> sav
  kibra -> sav
  108159337 [STK3]/117187752 [STK3] -> wts; mats (phosphorylation)
  ed/fred --- ed/fred
  ed/fred --- 108150995 [ACTB_G1] group (108150995 [ACTB_G1], 108154361 [ACTB_G1], 108156024 [ACTB_G1], 108156493 [ACTB_G1], 108159228 [ACTB_G1], 108160302 [ACTB_G1], 108161538 [ACTB_G1], 108162328 [ACTB_G1], 117189116 [ACTB_G1], 117190705 [ACTB_G1], 117193102 [ACTB_G1], 117194496 [ACTB_G1], 117195216 [ACTB_G1])
  108150995 [ACTB_G1] group -| wts (indirect effect)
  dco -> ft (phosphorylation)
  lft -> ft
  l(2)gl -| 108159893 [PRKCI]/117187966 [PRKCI]
  108159893 [PRKCI]/117187966 [PRKCI] -> Rassf (indirect effect)
  Rassf -| 108159337 [STK3]/117187752 [STK3]
  egr/117192690 [EGR] -> wgn
  wgn -> bsk (indirect effect)
  bsk -| wts (indirect effect)
  Gug --- ft
  app -> dachs (indirect effect)
  108158636 [FJX1]/117185838 [FJX1] -> ft
  p53 -> 108159337 [STK3]/117187752 [STK3]
  the complex of yki/108160392 [YAP1] + scalloped => dia; 108162742 [CCNE]; Myc; ex; kibra; 108158636 [FJX1]/117185838 [FJX1]; crb; dally; wg; 108151612 [UPD]/108164749 [UPD]/108165097 [UPD]; vn; 108151450 [KRN]
  crb --- crb
  crb -> ex
  jub -| sav; wts
  l(2)gl -| yki/108160392 [YAP1] (indirect effect)
  the complex of hth + tsh + yki/108160392 [YAP1] => Myc

## Genes
  lft (108163844): protein limb expression 1 homolog isoform X1 [K16673]
  108158636: LOW QUALITY PROTEIN: extracellular serine/threonine protein kinase four-jointed [K16674]
  117185838: extracellular serine/threonine protein kinase four-jointed-like [K16674]
  ds (108163037): protein dachsous [K16507]
  ft (108161753): cadherin-related tumor suppressor [K16669]
  dco (108156375): discs overgrown protein kinase [K08960; EC 2.7.11.1]
  Gug (108151747): arginine-glutamic acid dipeptide repeats protein isoform X1 [K05628]
  app (108152148): palmitoyltransferase app [K16675; EC 2.3.1.225]
  108164458: uncharacterized protein LOC108164458 isoform X1 [K16676]
  dachs (108162714): myosin-G heavy chain isoform X1 [K16677]
  l(2)gl (108161841): protein lethal(2) giant larvae [K06094]
  108159893: atypical protein kinase C isoform X1 [K06069; EC 2.7.11.13]
  117187966: atypical protein kinase C isoform X1 [K06069; EC 2.7.11.13]
  Rassf (108156791): serine-rich adhesin for platelets [K09851]
  mts (108162378): serine/threonine-protein phosphatase PP2A [K04382; EC 3.1.3.16]
  Pp2A-29B (108163364): serine/threonine-protein phosphatase PP2A 65 kDa regulatory subunit isoform X1 [K03456]
  tws (108153980): protein phosphatase PP2A 55 kDa regulatory subunit isoform X1 [K04354]
  108154892: protein phosphatase PP2A 55 kDa regulatory subunit [K04354]
  117186800: protein phosphatase PP2A 55 kDa regulatory subunit-like [K04354]
  117186801: protein phosphatase PP2A 55 kDa regulatory subunit-like [K04354]
  117186802: protein phosphatase PP2A 55 kDa regulatory subunit-like [K04354]
  p53 (108154191): uncharacterized protein LOC108154191 isoform X1 [K10149]
  egr (108160469): protein eiger isoform X1 [K16678]
  117192690: protein eiger-like isoform X1 [K16678]
  wgn (108164595): tumor necrosis factor receptor superfamily member wengen isoform X1 [K16679]
  bsk (108161325): stress-activated protein kinase JNK isoform X1 [K04440; EC 2.7.11.24]
  ed (108162104): Down syndrome cell adhesion molecule-like protein Dscam2 isoform X1 [K16680]
  fred (108162660): uncharacterized protein LOC108162660 isoform X7 [K16680]
  108150995: actin, larval muscle [K05692]
  108154361: actin-5C [K05692]
  108156024: actin-87E [K05692]
  108156493: actin, indirect flight muscle [K05692]
  108159228: actin-5C [K05692]
  108160302: actin-57B [K05692]
  108161538: actin, clone 302-like [K05692]
  108162328: actin-42A-like [K05692]
  117189116: actin, clone 302-like [K05692]
  117190705: actin-57B-like [K05692]
  117193102: actin-5C-like [K05692]
  117194496: actin-5C-like [K05692]
  117195216: actin-5C-like [K05692]
  crb (108154835): protein crumbs isoform X1 [K16681]
  baz (108157354): partitioning defective 3 homolog isoform X1 [K04237]
  par-6 (108155352): partitioning defective protein 6 isoform X2 [K06093]
  sdt (108159648): serine-rich adhesin for platelets isoform X1 [K06091]
  jub (108161142): LIM domain-containing protein jub isoform X3 [K16682]
  scrib (108155077): protein lap4 isoform X1 [K16175]
  dlg1 (108155488): disks large 1 tumor suppressor protein isoform X4 [K12076]
  Dlg5 (108163139): disks large homolog 5 [K24050]
  ex (108162085): protein expanded [K16683]
  Mer (108164576): moesin/ezrin/radixin homolog 2 [K16684]
  kibra (108154887): protein kibra isoform X1 [K16685]
  108159337: serine/threonine-protein kinase hippo [K04412]
  117187752: serine/threonine-protein kinase hippo-like [K04412]
  sav (108154192): scaffold protein salvador [K16686]
  wts (108156242): serine/threonine-protein kinase Warts [K08791; EC 2.7.11.1]
  mats (108156978): MOB kinase activator-like 1 [K06685]
  108160392: transcriptional coactivator yorkie isoform X1 [K16687]
  yki (117188085): transcriptional coactivator yorkie isoform X1 [K16687]
  108159490: 14-3-3 protein zeta isoform X1 [K16197]
  117185831: 14-3-3 protein zeta-like isoform X1 [K16197]
  108153738: 14-3-3 protein epsilon-like [K06630]
  14-3-3epsilon (108156604): 14-3-3 protein epsilon isoform X1 [K06630]
  Mad (108163192): protein mothers against dpp isoform X2 [K04676]
  scalloped (117186769): protein scalloped isoform X1 [K09448]
  hth (108154955): homeobox protein homothorax isoform X1 [K16672]
  tsh (108162300): protein teashirt [K09236]
  dia (108163018): protein diaphanous isoform X1 [K16688]
  108162742: G1/S-specific cyclin-E isoform X2 [K06626]
  Myc (108161498): myc protein [K04377]
  dally (108152519): division abnormally delayed protein [K02306]
  wg (108162805): protein wingless [K03209]
  108151612: uncharacterized protein LOC108151612 [K16689]
  108164749: uncharacterized protein LOC108164749 isoform X1 [K16689]
  108165097: uncharacterized protein LOC108165097 [K16689]
  vn (108152883): protein vein isoform X1 [K16690]
  108151450: protein spitz [K16691]

The pathway described above: Hippo signaling pathway - fly - Drosophila miranda
KEGG pathway dmn04391
Class: Environmental Information Processing > Signal transduction
